multisystem inflammatory syndrome in children
Mus musculus, Rat Genome Database disease ontology annotations

A Coronavirus infectious disease that is characterized by a patient aged less than 21 years with fever, laboratory evidence of inflammation, and evidence of clinically severe illness requiring hospitalization, with multisystem organ involvement (cardiovascular, dermatologic, gastrointestinal, hematologic, neurologic, renal, or respiratory) who tested positive for SARS-CoV-2 or had exposure to COVID-19.

Identifier: DOID:0080711
Synonyms: MIS-C; multisystem inflammatory disorder in children and adolescents; paediatric inflammatory multisystemic syndrome
Parent terms: is a Coronavirus infectious disease
Evidence codes: ISO sequence orthology

Genes annotated directly (3):
- Ifih1 (interferon induced with helicase C domain 1): ISO from ClinVar PMID:25741868
- Tlr3 (toll-like receptor 3): ISO from ClinVar PMID:25741868
- Traf3 (TNF receptor-associated factor 3): ISO from ClinVar PMID:28492532

Genes annotated directly: ISO from ClinVar (10):
- Cd163 (CD163 antigen)
- Ifi44 (interferon-induced protein 44)
- Ifi44l (interferon-induced protein 44 like)
- Ifnb1 (interferon beta 1, fibroblast)
- Il22ra2 (interleukin 22 receptor, alpha 2)
- Irf3 (interferon regulatory factor 3)
- Ly9 (lymphocyte antigen 9)
- Nlrp2 (NLR family, pyrin domain containing 2)
- Tlr6 (toll-like receptor 6)
- Trim69 (tripartite motif-containing 69)
